Organism: Engelhardtia mirabilis. Proteins placed by automatic annotation (unreviewed entries).

Sub-pathway: dimethylallyl diphosphate from (2E)-4-hydroxy-3-methylbutenyl diphosphate
Step 1 of 1: 4-hydroxy-3-methylbut-2-enyl diphosphate reductase (EC 1.17.7.4). Genes: ispH (Pla133_49850, A0A518BSB1)
  dimethylallyl diphosphate + 2 oxidized [2Fe-2S]-[ferredoxin] + H2O = (2E)-4-hydroxy-3-methylbut-2-enyl diphosphate + 2 reduced [2Fe-2S]-[ferredoxin] + 2 H(+) [RHEA:24825]
  isopentenyl diphosphate + 2 oxidized [2Fe-2S]-[ferredoxin] + H2O = (2E)-4-hydroxy-3-methylbut-2-enyl diphosphate + 2 reduced [2Fe-2S]-[ferredoxin] + 2 H(+) [RHEA:24488]

Pathway: dimethylallyl diphosphate biosynthesis (isoprenoid biosynthesis) in Engelhardtia mirabilis.
